Organism: Rattus norvegicus (translated from human by orthology)

Regulation collected from pathway and interaction resources:
1. A0A0G2JSI8 represses transcription of [this gene product] [SIGNOR; PMID 30962287]

Target: A6KM10
Identifier: A6KM10